Pathway: Fructose and mannose metabolism - Sphingomonas changnyeongensis
KEGG pathway schy00051
Organism: Sphingomonas changnyeongensis (Prokaryotes > Bacteria > Alphaproteobacteria > Sphingomonas)
Derived from the reference map by orthology, which does not show that the pathway is active here.
Class: Metabolism > Carbohydrate metabolism

## Reactions
  D-Mannose 6-phosphate <=> D-Mannose 1-phosphate (R01818, EC 5.4.2.8). Catalysed by phosphomannomutase: GVO57_01250.
  D-Fructose => D-Fructose 6-phosphate. ATP + D-Fructose <=> ADP + D-Fructose 6-phosphate (R00760, EC 2.7.1.4). Catalysed by fructokinase: GVO57_00750.
  D-Fructose 1,6-bisphosphate => D-Fructose 6-phosphate. D-Fructose 1,6-bisphosphate + H2O <=> D-Fructose 6-phosphate + Orthophosphate (R00762, EC 3.1.3.11). Catalysed by fructose-1,6-bisphosphatase II / sedoheptulose-1,7-bisphosphatase: glpX (GVO57_04570).
  D-Fructose 1,6-bisphosphate <=> D-Glyceraldehyde 3-phosphate. D-Fructose 1,6-bisphosphate <=> Glycerone phosphate + D-Glyceraldehyde 3-phosphate (R01068, EC 4.1.2.13). Catalysed by fructose-bisphosphate aldolase, class I: GVO57_06985.
  D-Glyceraldehyde 3-phosphate <=> Glycerone phosphate (R01015, EC 5.3.1.1). Catalysed by triosephosphate isomerase (TIM): GVO57_11310.
  D-Fructose 1-phosphate <=> Glycerone phosphate + D-Glyceraldehyde (R02568, EC 4.1.2.13). Catalysed by fructose-bisphosphate aldolase, class I: GVO57_06985.
  D-Mannose => D-Mannose 6-phosphate. Protein N(pi)-phospho-L-histidine + D-Mannose <=> Protein histidine + D-Mannose 6-phosphate (R02630, EC 2.7.1.191). Catalysed by mannose PTS system EIIA component: GVO57_09700.
  D-Allose 6-phosphate <=> D-Allulose 6-phosphate (R09030, EC 5.3.1.6). Catalysed by ribose 5-phosphate isomerase B: rpiB (GVO57_12035).
